One subsystem of EMBL GEMs Spiroplasma chrysopicola DF 1, a genome-scale metabolic model of Spiroplasma chrysopicola DF 1: 7 reactions and 6 genes.
The model file names no subsystems; reactions are grouped by the subsystem or pathway that their identifiers have in BiGG, VMH, KEGG or MetaCyc, so a group may be only a fragment of its pathway.

- D-Glucose 6-phosphate <-> Beta D glucose 6 phosphate in the cytosol. Glucose 6 phosphate isomerase (EC 5.3.1.9), encoded by WP_016338590.1.
- Alpha-D-Ribose 5-phosphate <-> D-Ribulose 5-phosphate in the cytosol. Ribose-5-phosphate isomerase (EC 5.3.1.6), encoded by WP_016338531.1.
- D-Ribulose 5-phosphate <-> D-Xylulose 5-phosphate in the cytosol. Ribulose 5-phosphate 3-epimerase (EC 5.1.3.1), encoded by WP_016339171.1.
- Alpha-D-Ribose 5-phosphate + D-Xylulose 5-phosphate <-> Glyceraldehyde 3-phosphate + Sedoheptulose 7-phosphate in the cytosol. Transketolase (EC 2.2.1.1), encoded by WP_016338922.1.
- D-Erythrose 4-phosphate + D-Xylulose 5-phosphate <-> D-Fructose 6-phosphate + Glyceraldehyde 3-phosphate in the cytosol. Transketolase (EC 2.2.1.1), encoded by WP_016338922.1.
- ATP + Sedoheptulose 7-phosphate -> ADP + H+ + Sedoheptulose 1,7-bisphosphate in the cytosol. Phosphofructokinase (s7p) (EC 2.7.1.11), encoded by WP_016339038.1.
- Sedoheptulose 1,7-bisphosphate <-> Dihydroxyacetone phosphate + D-Erythrose 4-phosphate in the cytosol. Sedoheptulose 1,7-bisphosphate D-glyceraldehyde-3-phosphate-lyase (EC 4.1.2.13), encoded by WP_016339202.1.

Genes: WP_016339202.1, WP_016338590.1, WP_016339038.1, WP_016339171.1, WP_016338531.1, WP_016338922.1

Subsystem: Pentose phosphate pathway